Biotin metabolism in unclassified Ruminococcaceae (metagenomic species pangenome msp_0922)
Subsystem of Gut microbiome atlas model msp_0922, a genome-scale metabolic model of unclassified Ruminococcaceae (metagenomic species pangenome msp_0922). It holds 3 reactions.
The model file names no subsystems; reactions are grouped by the subsystem or pathway that their identifiers have in BiGG, VMH, KEGG or MetaCyc, so a group may be only a fragment of its pathway.

1. Biotin:CoA ligase (AMP-forming), EC 6.2.1.11, 6.3.4.9, 6.3.4.10, 6.3.4.11, 6.3.4.15
   PPi + Biotinyl-5-AMP -> ATP + H+ + BIOT  (cytosol)

2. 6-Carboxyhexanoyl-CoA:L-alanine C-carboxyhexanoyltransferase, EC 2.3.1.47
   L-Alanine + H+ + Pimeloyl-CoA -> CoA + CO2 + 8-Amino-7-oxononanoate  (cytosol)

3. Biotinyl-5'-AMP:apo-[carboxylase] ligase (AMP-forming), EC 6.3.4.9, 6.3.4.10, 6.3.4.11, 6.3.4.15
   Biotinyl-5-AMP + Apo-[carboxylase] -> AMP + Holo-[carboxylase]  (cytosol)